Organism: Clostridium cellulovorans 743B. Proteins placed by automatic annotation (unreviewed entries).

Sub-pathway: L-ectoine from L-aspartate 4-semialdehyde
Step 1 of 3: diaminobutyrate--2-oxoglutarate transaminase (EC 2.6.1.76). Genes: Clocel_2483 (D9SQJ0)
  L-2,4-diaminobutanoate + 2-oxoglutarate = L-aspartate 4-semialdehyde + L-glutamate [RHEA:11160]

Pathway: ectoine biosynthesis (amine and polyamine biosynthesis) in Clostridium cellulovorans 743B.
